MapMan bin: Secondary metabolism > terpenoids > isoprenyl diphosphate biosynthesis > geranyl diphosphate synthase complex
Species: Calamus simplicifolius
Database: MapMan bin assignment (PLAZA 5.0)
Identifier: 9.1.3.1
Parent bin: Secondary metabolism > terpenoids > isoprenyl diphosphate biosynthesis
Child terms with annotated genes: Secondary metabolism > terpenoids > isoprenyl diphosphate biosynthesis > geranyl diphosphate synthase complex > regulatory subunit SSU/IDS12 (1)

Secondary metabolism > terpenoids > isoprenyl diphosphate biosynthesis > geranyl diphosphate synthase complex > regulatory subunit SSU/IDS12 (1):
CALSI_Maker00001471
